Organism: Azoarcus indigens. Proteins placed by automatic annotation (unreviewed entries).

Sub-pathway: D-alanine from L-alanine
Step 1 of 1: alanine racemase (EC 5.1.1.1). Genes: C7389_12239 (A0A4V3BLL0)
  L-alanine = D-alanine [RHEA:20249]

Pathway: D-alanine biosynthesis (amino-acid biosynthesis) in Azoarcus indigens.
